Pentose phosphate pathway in Staphylococcus epidermidis ATCC 12228

Genome GCF_000007645.1 (Bacilli); 8 of 8 orthologous groups present.

- Zwf, Glucose-6-phosphate dehydrogenase (COG0364; EC 1.1.1.49): SE_RS05615 (WP_002456186.1, 494 aa)
- Pgl, 6-phosphogluconolactonase (COG0363; EC 3.1.1.31): SE_RS01545 (WP_001832077.1, 243 aa)
- Gnd, 6-phosphogluconate dehydrogenase (COG0362; EC 1.1.1.44): SE_RS05630 (WP_002440000.1, 468 aa)
- Rpe, Ribulose-5-phosphate 3-epimerase (COG0036; EC 5.1.3.1): SE_RS04235 (WP_001830173.1, 214 aa)
- RpiA, Ribose 5-phosphate isomerase A (COG0120; EC 5.3.1.6): SE_RS09350 (WP_001831586.1, 230 aa)
- RpiB, Ribose 5-phosphate isomerase B (COG0698; EC 5.3.1.6): SE_RS08735 (WP_001829777.1, 171 aa), SE_RS08740 (WP_001829760.1, 142 aa)
- TktA, Transketolase (COG0021; EC 2.2.1.1): SE_RS04840 (WP_001831061.1, 662 aa)
- TalB, Transaldolase (COG0176; EC 2.2.1.2): SE_RS06870 (WP_001830731.1, 237 aa)
